Galactose metabolism in Toxoplasma gondii ME49

Class: Carbohydrate metabolism. Proteins placed by automatic annotation (unreviewed entries).

Member: UDP-glucose 4-epimerase (EC 5.1.3.2). Genes: TGME49_225880 (A0A125YPT3)
  UDP-alpha-D-glucose = UDP-alpha-D-galactose [RHEA:22168]
